Pyridoxal 5'-phosphate salvage in Ancylobacter tetraedralis

Class: Cofactor metabolism. Proteins placed by automatic annotation (unreviewed entries).

Sub-pathway: pyridoxal 5'-phosphate from pyridoxine 5'-phosphate
Step 1 of 1: pyridoxal 5'-phosphate synthase (EC 1.4.3.5). Genes: pdxH (FHS55_004116, A0A839ZFD0)
  pyridoxine 5'-phosphate + O2 = pyridoxal 5'-phosphate + H2O2 [RHEA:15149]
  pyridoxamine 5'-phosphate + O2 + H2O = pyridoxal 5'-phosphate + H2O2 + NH4(+) [RHEA:15817]
